gluconeogenesis I

Organism: Chlamydomonas reinhardtii
Source: ChlamyCyc 9.0 (computationally predicted pathway/genome database)

Identifier: GLUCONEO-PWY
Pathway class: Gluconeogenesis
Evidence: computational

Summary:
Supporting evidence for this pathway in Chlamydomonas reinhardtii: This pathway is on the list of Common Viridiplantae Pathways (CVP) generated for the COMET project, which includes pathways that are thought to be present in all or most Viridiplantae species including algae. All UPP pathways are automatically imported into databases regardless of Pathologic predictions.

Summary from MetaCyc:

Gluconeogenesis is the generation of glucose from non-sugar carbon substrates such as pyruvate, (S)-lactate, glycerol, and glucogenic amino acids (primarily L-alanine and L-glutamine). The process is essentially the reversal of the glycolysis pathway. However, two glycolytic enzymes catalyze irreversible reactions. In order to enable the pathway to flow in the direction of glucose production, these reactions are catalyzed by other enzymes (EC 3.1.3.11 and EC 2.7.9.2) in the opposite direction.

Enzymes of the gluconeogenic pathway are widely distributed in archaea, bacteria, fungi, plants and animals, and are often considered to be central to the origins of metabolism [PMID 15803666]. Note that this pathway describes gluconeogenesis in plants and microorganisms, the mammalian pathway is described at gluconeogenesis III.

Bacteria use gluconeogenesis to synthesize glucose from non-sugar C2 or C3 compounds or the intermediates of the tricarboxylic acid (TCA) cycle when there sufficient amounts of hexose are not available to them [PMID 9168612, 11815613, 16109965, 20439709].

In photosynthetic organisms, the product of photosynthetic carbon fixation (D-glyceraldehyde 3-phosphate) is transported from the chloroplast into the cytoplasm, where it is transformed to hexose phosphate via gluconeogenesis. In plants, these hexose phosphates are used to synthesize sucrose, as documented in sucrose biosynthesis III.

Steps:
1. (S)-malate + NAD+ <=> H+ + oxaloacetate + NADH (EC 1.1.1.37; MALATE-DEH-RXN)
   enzyme: malate dehydrogenase, encoded by Cre06.g268750, Cre12.g483950, Cre03.g194850, Cre10.g423250, Cre17.g744597, Cre02.g145800; evidence: computational
2. oxaloacetate + ATP => CO2 + phosphoenolpyruvate + ADP (EC 4.1.1.49; PEPCARBOXYKIN-RXN)
   enzyme: phosphoenolpyruvate carboxykinase (ATP), encoded by Cre02.g141400; evidence: computational
3. (S)-malate + NAD+ => NADH + CO2 + pyruvate (EC 1.1.1.38; 1.1.1.39-RXN)
   enzyme: malate dehydrogenase, NAD-requiring, encoded by Cre06.g268750; evidence: computational
4. (S)-malate + NADP+ => NADPH + CO2 + pyruvate (EC 1.1.1.40; MALIC-NADP-RXN)
   enzyme: malate dehydrogenase, encoded by Cre14.g629700, Cre01.g022500, Cre14.g629750, Cre06.g251400, Cre14.g628650; evidence: computational
5. H2O + pyruvate + ATP <=> 2 H+ + phosphate + phosphoenolpyruvate + AMP (EC 2.7.9.2; PEPSYNTH-RXN)
   no enzyme is linked to this step in the database
   follows step 3
6. phosphoenolpyruvate + H2O <=> 2-phospho-D-glycerate (EC 4.2.1.11; 2PGADEHYDRAT-RXN)
   enzyme: enolase, encoded by Cre12.g513200; evidence: computational
   follows step 2
7. 2-phospho-D-glycerate <=> 3-phospho-D-glycerate (EC 5.4.2.12; 3PGAREARR-RXN)
   enzyme: 2,3-bisphosphoglycerate-independent phosphoglycerate mutase, encoded by Cre06.g272050, Cre12.g527400; evidence: computational
8. 3-phospho-D-glycerate + ATP <=> 3-phospho-D-glyceroyl-phosphate + ADP (EC 2.7.2.3; PHOSGLYPHOS-RXN)
   enzyme: phosphoglycerate kinase, encoded by Cre07.g354250, Cre11.g467770; evidence: computational
9. H+ + 3-phospho-D-glyceroyl-phosphate + NADH <=> D-glyceraldehyde 3-phosphate + phosphate + NAD+ (EC 1.2.1.12; GAPOXNPHOSPHN-RXN)
   enzyme: glyceraldehyde-3-phosphate dehydrogenase, encoded by Cre12.g485150, Cre07.g354200; evidence: computational
10. glycerone phosphate <=> D-glyceraldehyde 3-phosphate (EC 5.3.1.1; TRIOSEPISOMERIZATION-RXN)
   enzyme: triose-phosphate isomerase, encoded by Cre01.g029300; evidence: computational
   follows step 11
11. glycerone phosphate + D-glyceraldehyde 3-phosphate <=> β-D-fructose 1,6-bisphosphate (EC 4.1.2.13; F16ALDOLASE-RXN)
   enzyme: fructose-bisphosphate aldolase, encoded by Cre05.g234550, Cre01.g006950, Cre02.g115650, Cre02.g093450; evidence: computational
   follows step 9
12. β-D-fructose 1,6-bisphosphate + H2O => β-D-fructofuranose 6-phosphate + phosphate (EC 3.1.3.11; F16BDEPHOS-RXN)
   enzyme: fructose-1,6-bisphosphatase, encoded by Cre12.g510650, Cre09.g402997, Cre07.g338451; evidence: computational
13. β-D-fructofuranose 6-phosphate <=> D-glucopyranose 6-phosphate (EC 5.3.1.9; PGLUCISOM-RXN)
   enzyme: glucose-6-phosphate isomerase, encoded by Cre03.g175400; evidence: computational

Genes (28): Cre06.g268750, Cre12.g483950, Cre03.g194850, Cre10.g423250, Cre17.g744597, Cre02.g145800, Cre02.g141400, Cre14.g629700, Cre01.g022500, Cre14.g629750, Cre06.g251400, Cre14.g628650, Cre12.g513200, Cre06.g272050, Cre12.g527400, Cre07.g354250, Cre11.g467770, Cre12.g485150, Cre07.g354200, Cre01.g029300, Cre05.g234550, Cre01.g006950, Cre02.g115650, Cre02.g093450, Cre12.g510650, Cre09.g402997, Cre07.g338451, Cre03.g175400
